UDP-D-galacturonate biosynthesis in Theobroma cacao

Organism: Theobroma cacao. PlantSEED functional roles with their genes and reactions; genes were assigned by protein similarity to curated Arabidopsis enzymes.

Galacturonokinase (EC 2.7.1.44)
  genes: Thecc1EG039576t1
  ATP + D-Galacturonate <=> ADP + H+ + D-Galacturonate 1-phosphate
UDP-sugar pyrophosphorylase (EC 2.7.7.64)
  genes: Thecc1EG035220t1, Thecc1EG006018t1
  UTP + H+ + beta-L-Arabinose 1-phosphate <=> PPi + UDP-L-ARABINOSE
  PPi + UDPgalacturonate <=> UTP + H+ + D-Galacturonate 1-phosphate
  UTP + H+ + 1-Phospho-alpha-D-glucuronate <=> PPi + UDPglucuronate
UDP-glucuronate 4-epimerase (EC 5.1.3.6)
  genes: Thecc1EG020234t1, Thecc1EG038491t1, Thecc1EG005530t1, Thecc1EG016067t1
  UDPglucuronate <=> UDPgalacturonate

Class: Carbohydrates

MetaCyc pathways covered: UDP-α-D-galacturonate biosynthesis II (from D-galacturonate); UDP-α-D-galacturonate biosynthesis I (from UDP-D-glucuronate)